Pentose phosphate pathway in Motacilla alba

Class: Carbohydrate degradation. Proteins placed by automatic annotation (unreviewed entries).

Sub-pathway: D-glyceraldehyde 3-phosphate and beta-D-fructose 6-phosphate from D-ribose 5-phosphate and D-xylulose 5-phosphate (non-oxidative stage)
Step 2 of 3: transaldolase (EC 2.2.1.2). Genes: Taldo1 (MOTALB_R01319, A0A7K5CB92)
  D-sedoheptulose 7-phosphate + D-glyceraldehyde 3-phosphate = D-erythrose 4-phosphate + beta-D-fructose 6-phosphate [RHEA:17053]

Sub-pathway: D-ribulose 5-phosphate from D-glucose 6-phosphate (oxidative stage)
Step 3 of 3: phosphogluconate dehydrogenase (NADP(+)-dependent, decarboxylating) (EC 1.1.1.44). Genes: Pgd (MOTALB_R06074, A0A7K5C174)
  6-phospho-D-gluconate + NADP(+) = D-ribulose 5-phosphate + CO2 + NADPH [RHEA:10116]

Not placed at a step:
Other members. Genes: H6pd (MOTALB_R06069, A0A7K5C137)
